Organism: Chromobacterium paludis. Proteins placed by automatic annotation (unreviewed entries).

Sub-pathway: 5-aminolevulinate from L-glutamyl-tRNA(Glu)
Step 1 of 2: glutamyl-tRNA reductase (EC 1.2.1.70). Genes: hemA (FYK34_18135, A0A5C1DLB8)
  (S)-4-amino-5-oxopentanoate + tRNA(Glu) + NADP(+) = L-glutamyl-tRNA(Glu) + NADPH + H(+) [RHEA:12344]
Step 2 of 2: glutamate-1-semialdehyde 2,1-aminomutase (EC 5.4.3.8). Genes: hemL (FYK34_17870, A0A5C1DN29)
  (S)-4-amino-5-oxopentanoate = 5-aminolevulinate [RHEA:14265]

Sub-pathway: coproporphyrinogen-III from 5-aminolevulinate
Step 1 of 4: porphobilinogen synthase (EC 4.2.1.24). Genes: hemB (FYK34_03430, A0A5C1DDD0)
  2 5-aminolevulinate = porphobilinogen + 2 H2O + H(+) [RHEA:24064]
Step 2 of 4: hydroxymethylbilane synthase (EC 2.5.1.61). Genes: hemC (FYK34_17820, A0A5C1DMK9)
  4 porphobilinogen + H2O = hydroxymethylbilane + 4 NH4(+) [RHEA:13185]
Step 3 of 4: uroporphyrinogen-III synthase (EC 4.2.1.75). Genes: FYK34_17810 (A0A5C1DMG9)
  hydroxymethylbilane = uroporphyrinogen III + H2O [RHEA:18965]
Step 4 of 4: uroporphyrinogen decarboxylase (EC 4.1.1.37). Genes: hemE (FYK34_01245, A0A5C1DFE6)
  uroporphyrinogen III + 4 H(+) = coproporphyrinogen III + 4 CO2 [RHEA:19865]

Sub-pathway: protoporphyrinogen-IX from coproporphyrinogen-III (AdoMet route)
Step 1 of 1: coproporphyrinogen dehydrogenase (EC 1.3.98.3). Genes: hemN (FYK34_12700, A0A5C1DHW4)
  coproporphyrinogen III + 2 S-adenosyl-L-methionine = protoporphyrinogen IX + 2 5'-deoxyadenosine + 2 L-methionine + 2 CO2 [RHEA:15425]

Sub-pathway: protoporphyrinogen-IX from coproporphyrinogen-III (O2 route)
Step 1 of 1: coproporphyrinogen oxidase (EC 1.3.3.3). Genes: hemF (FYK34_15175, A0A5C1DL31)
  coproporphyrinogen III + O2 + 2 H(+) = protoporphyrinogen IX + 2 CO2 + 2 H2O [RHEA:18257]

Sub-pathway: protoporphyrin-IX from protoporphyrinogen-IX
Step 1 of 1. Genes: FYK34_17885 (A0A5C1DKQ2)
  protoporphyrinogen IX + 3 A = protoporphyrin IX + 3 AH2 [RHEA:62000]

Pathway: protoporphyrin-IX biosynthesis (porphyrin-containing compound metabolism) in Chromobacterium paludis.
